Organism: Petunia axillaris
Source: MapMan bin assignment (PLAZA 5.0)

Receptor complex (5):
Peaxi162Scf00533g00059, Peaxi162Scf00957g00321, Peaxi162Scf00401g00117, Peaxi162Scf00928g00130, Peaxi162Scf00141g01430

MapMan bin: Phytohormone action > jasmonic acid > perception and signal transduction
Identifier: 11.7.2
Parent bin: Phytohormone action > jasmonic acid
Child terms with annotated genes: Phytohormone action > jasmonic acid > perception and signal transduction > receptor complex (5)
